Cobalamin transport and metabolism - Tabrizicola piscis
KEGG pathway taw04980
Organism: Tabrizicola piscis (Prokaryotes > Bacteria > Alphaproteobacteria > Tabrizicola)
Projected from a reference pathway through KEGG orthologs, so not all of it need apply to this organism.
Class: Organismal Systems > Digestive system

[Interactions and regulation (reference wiring, genes placed by orthology)]
- EI545_08210 [MMAB] activates Cob(II)alamin by binding.
- Cobamide coenzyme activates EI545_06385 [MUT].
- Cobamide coenzyme binds meaB.
- meaB binds EI545_06385 [MUT].

[Genes]
- EI545_08210: cob(I)yrinic acid a,c-diamide adenosyltransferase [K00798; EC 2.5.1.17]
- meaB (EI545_15390): methylmalonyl Co-A mutase-associated GTPase MeaB [K07588; EC 3.6.5.-]
- EI545_06385: methylmalonyl-CoA mutase [K01847; EC 5.4.99.2]
- bmt (EI545_17025): betaine--homocysteine S-methyltransferase [K00548; EC 2.1.1.13]
- EI545_20180: methyltetrahydrofolate cobalamin methyltransferase [K00548; EC 2.1.1.13]
